Organism: Pseudomonas oryzae. Proteins placed by automatic annotation (unreviewed entries).

Sub-pathway: GMP from XMP (L-Gln route)
Step 1 of 1: GMP synthase (glutamine-hydrolyzing) (EC 6.3.5.2). Genes: guaA (SAMN05216221_2692, A0A1H1V898)
  XMP + L-glutamine + ATP + H2O = GMP + L-glutamate + AMP + diphosphate + 2 H(+) [RHEA:11680]

Pathway: GMP biosynthesis (purine metabolism) in Pseudomonas oryzae.
